# Multi-process regulation > phosphatidylinositol and inositol phosphate system > phosphatidylinositol 3,5-bisphosphate signalling > phosphatidylinositol 3-phosphate 5-kinase (FAB1)

Organism: Solanum lycopersicum
Source: MapMan bin assignment (MapMan store resource 539)

Genes assigned to this bin (6):
- LOC101246905 (1-phosphatidylinositol-3-phosphate 5-kinase FAB1B-like)
- LOC101252196 (putative 1-phosphatidylinositol-3-phosphate 5-kinase FAB1D)
- LOC101260244 (1-phosphatidylinositol-3-phosphate 5-kinase FAB1B)
- LOC101263796 (1-phosphatidylinositol-3-phosphate 5-kinase FAB1B-like)
- Solyc04g007650
- Solyc11g013830

Identifier: 27.6.3.1
Parent bin: Multi-process regulation > phosphatidylinositol and inositol phosphate system > phosphatidylinositol 3,5-bisphosphate signalling
